Hexose metabolism in Aliiruegeria haliotis

Class: Carbohydrate metabolism. Proteins placed by automatic annotation (unreviewed entries).

Member: aldose 1-epimerase (EC 5.1.3.3). Genes: CLV78_103140 (A0A2T0RSW5)
  alpha-D-glucose = beta-D-glucose [RHEA:10264]
